EMBL GEMs Brachybacterium muris UCD AY4: Transport, extracellular
Organism: Brachybacterium muris UCD AY4
26 reactions and 21 genes.
The model file names no subsystems; reactions are grouped by the subsystem or pathway that their identifiers have in BiGG, VMH, KEGG or MetaCyc, so a group may be only a fragment of its pathway.

1. 4 aminobutyrate reversible transport in via proton symport
   4-Aminobutanoate [extracellular space] + H+ [extracellular space] ⇌ 4-Aminobutanoate [cytosol] + H+ [cytosol]

2. Acetaldehyde reversible transport
   Acetaldehyde [extracellular space] ⇌ Acetaldehyde [cytosol]
   Genes: none (spontaneous)

3. L alanine reversible transport via proton symport
   L-Alanine [extracellular space] + H+ [extracellular space] ⇌ L-Alanine [cytosol] + H+ [cytosol]
   Genes: WP_017823113.1

4. Alanine-Sodium symporter
   L-Alanine [extracellular space] + Sodium [extracellular space] → L-Alanine [cytosol] + Sodium [cytosol]
   Genes: WP_017823936.1

5. L arganine reversible transport via proton symport
   L-Arginine [extracellular space] + H+ [extracellular space] → L-Arginine [cytosol] + H+ [cytosol]
   Genes: WP_017823141.1 or WP_017823162.1

6. Benzoate transport (diffusion)
   Benzoate [extracellular space] ⇌ Benzoate [cytosol]
   Genes: none (spontaneous)

7. Choline transport via proton symport
   Choline [extracellular space] + H+ [extracellular space] ⇌ Choline [cytosol] + H+ [cytosol]
   Genes: WP_031307453.1

8. CO2 transporter via diffusion
   CO2 [extracellular space] ⇌ CO2 [cytosol]
   Genes: none (spontaneous)

9. Deoxyribose transport via ABC system
   ATP [cytosol] + H2O [cytosol] + Deoxyribose [extracellular space] → ADP [cytosol] + H+ [cytosol] + Phosphate [cytosol] + Deoxyribose [cytosol]
   Genes: WP_017824099.1 and WP_017824100.1 and WP_017824101.1 and WP_017824103.1

10. Formate transport via diffusion
   Formate [extracellular space] ⇌ Formate [cytosol]
   Genes: WP_017824996.1

11. Glyceraldehyde facilitated diffusion
   D-Glyceraldehyde [extracellular space] ⇌ D-Glyceraldehyde [cytosol]
   Genes: WP_031307014.1

12. Glycerol transport via channel
   Glycerol [cytosol] ⇌ Glycerol [extracellular space]
   Genes: WP_031307014.1

13. Glycine reversible transport via proton symport
   Glycine [extracellular space] + H+ [extracellular space] ⇌ Glycine [cytosol] + H+ [cytosol]
   Genes: WP_083871761.1

14. Guanine reversible transport via proton symport
   Guanine [extracellular space] + H+ [extracellular space] → Guanine [cytosol] + H+ [cytosol]
   Genes: WP_017823822.1

15. H2O transport via diffusion
   H2O [extracellular space] ⇌ H2O [cytosol]
   Genes: none (spontaneous)

16. H2St
   Hydrogen sulfide [extracellular space] ⇌ Hydrogen sulfide [cytosol]
   Genes: none (spontaneous)

17. Hypoxanthine reversible transport via proton symport
   H+ [extracellular space] + Hypoxanthine [extracellular space] → H+ [cytosol] + Hypoxanthine [cytosol]
   Genes: WP_017823822.1

18. Potassium reversible transport  via proton symport
   H+ [extracellular space] + Potassium [extracellular space] → H+ [cytosol] + Potassium [cytosol]
   Genes: WP_017823197.1 or WP_017824460.1 or (WP_017824460.1 and WP_017824461.1)

19. Sodium proton antiporter  HNA is 11
   Sodium [cytosol] + H+ [extracellular space] → H+ [cytosol] + Sodium [extracellular space]
   Genes: WP_017823398.1 or WP_017823399.1 or WP_042343549.1

20. Ammonia reversible transport
   Ammonium [extracellular space] ⇌ Ammonium [cytosol]
   Genes: WP_017822825.1 (can also be spontaneous)

21. NO transport (diffusion)
   Nitric oxide [extracellular space] ⇌ Nitric oxide [cytosol]

22. O2 transport  diffusion
   O2 [extracellular space] ⇌ O2 [cytosol]
   Genes: none (spontaneous)

23. L proline reversible transport via proton symport
   H+ [extracellular space] + L-Proline [extracellular space] ⇌ H+ [cytosol] + L-Proline [cytosol]
   Genes: WP_083871761.1

24. Spermidine transport out via proton antiport
   Spermidine [cytosol] + H+ [extracellular space] → H+ [cytosol] + Spermidine [extracellular space]
   Genes: WP_017823446.1

25. Thiamine transport in via proton symport
   H+ [extracellular space] + Thiamin [extracellular space] → H+ [cytosol] + Thiamin [cytosol]

26. Urea transport via facilitate diffusion
   Urea [extracellular space] ⇌ Urea [cytosol]
   Genes: WP_031307014.1

Genes: WP_017823113.1, WP_017823936.1, WP_017823141.1, WP_017823162.1, WP_031307453.1, WP_017824099.1, WP_017824100.1, WP_017824101.1, WP_017824103.1, WP_017824996.1, WP_031307014.1, WP_083871761.1, WP_017823822.1, WP_017823197.1, WP_017824460.1, WP_017824461.1, WP_017823398.1, WP_017823399.1, WP_042343549.1, WP_017822825.1, WP_017823446.1